# Lipoic acid metabolism - Phyllobacterium pellucidum
KEGG pathway pped00785
Organism: Phyllobacterium pellucidum (Prokaryotes > Bacteria > Alphaproteobacteria > Phyllobacterium)
The steps and any description are KEGG's general ones. This genome's genes are matched to them by orthology.
Only part of this genome's gene assignments is listed here.
Class: Metabolism > Metabolism of cofactors and vitamins

[Lipoic acid biosynthesis, plants and bacteria, octanoyl-ACP => dihydrolipoyl-E2/H (module M00881, complete in this genome)]
Step 1: Octanoyl-[acp] => [Lipoyl-carrier protein E2]-N6-octanoyl-L-lysine. Octanoyl-[acp] + Lipoyl-carrier protein E2 <=> [Lipoyl-carrier protein E2]-N6-octanoyl-L-lysine + Acyl-carrier protein (R12427, EC 2.3.1.181). Catalysed by lipoyl(octanoyl) transferase: lipB (LLE51_010140).
Step 2: [Lipoyl-carrier protein E2]-N6-octanoyl-L-lysine => Enzyme N6-(dihydrolipoyl)lysine. [Lipoyl-carrier protein E2]-N6-octanoyl-L-lysine + [Fe-S] cluster scaffold protein carrying a [4Fe-4S]2+ cluster + 2 S-Adenosyl-L-methionine + 2 Reduced [2Fe-2S] ferredoxin + 8 H+ <=> Enzyme N6-(dihydrolipoyl)lysine + [Fe-S] cluster scaffold protein + 2 Hydrogen sulfide + 4 Fe2+ + 2 L-Methionine + 2 5'-Deoxyadenosine + 2 Oxidized [2Fe-2S] ferredoxin (R12423, EC 2.8.1.8). Catalysed by lipoyl synthase: lipA (LLE51_010620).
Step 3: From the substrate of step 1: Octanoyl-[acp] => [Glycine cleavage system H]-N6-octanoyl-L-lysine. Octanoyl-[acp] + Glycine cleavage system H <=> [Glycine cleavage system H]-N6-octanoyl-L-lysine + Acyl-carrier protein (R12428, EC 2.3.1.181). Catalysed by lipoyl(octanoyl) transferase: lipB.
Step 4: [Glycine cleavage system H]-N6-octanoyl-L-lysine => Dihydrolipoylprotein. [Glycine cleavage system H]-N6-octanoyl-L-lysine + [Fe-S] cluster scaffold protein carrying a [4Fe-4S]2+ cluster + 2 S-Adenosyl-L-methionine + 2 Reduced [2Fe-2S] ferredoxin + 8 H+ <=> Dihydrolipoylprotein + [Fe-S] cluster scaffold protein + 2 Hydrogen sulfide + 4 Fe2+ + 2 L-Methionine + 2 5'-Deoxyadenosine + 2 Oxidized [2Fe-2S] ferredoxin (R12424, EC 2.8.1.8). Catalysed by lipoyl synthase: lipA.

[Further reactions]
- Pyruvate + Thiamin diphosphate => 2-(alpha-Hydroxyethyl)thiamine diphosphate. Pyruvate + Thiamin diphosphate <=> 2-(alpha-Hydroxyethyl)thiamine diphosphate + CO2 (R00014, EC 1.2.4.1). Catalysed by pyruvate dehydrogenase E1 component subunit alpha: pdhA (LLE51_010585).
- 2-(alpha-Hydroxyethyl)thiamine diphosphate + Enzyme N6-(lipoyl)lysine <=> [Dihydrolipoyllysine-residue acetyltransferase] S-acetyldihydrolipoyllysine + Thiamin diphosphate (R03270, EC 1.2.4.1). Catalysed by pyruvate dehydrogenase E1 component subunit alpha: pdhA.
- Enzyme N6-(dihydrolipoyl)lysine <=> Enzyme N6-(lipoyl)lysine. Enzyme N6-(dihydrolipoyl)lysine + NAD+ <=> Enzyme N6-(lipoyl)lysine + NADH + H+ (R07618, EC 1.8.1.4). Catalysed by dihydrolipoyl dehydrogenase: lpdA (LLE51_002235), lpdA (LLE51_010115), lpdA (LLE51_010605).
- Dihydrolipoylprotein <=> Lipoylprotein. Dihydrolipoylprotein + NAD+ <=> Lipoylprotein + NADH + H+ (R03815, EC 1.8.1.4). Catalysed by dihydrolipoyl dehydrogenase: lpdA.
- Links Thiamin diphosphate + 3-Methyl-2-oxobutanoic acid and 2-Methyl-1-hydroxypropyl-ThPP. 3-Methyl-2-oxobutanoic acid + Thiamin diphosphate <=> 2-Methyl-1-hydroxypropyl-ThPP + CO2 (R07599, EC 1.2.4.4). Catalysed by 2-oxoisovalerate dehydrogenase E1 component subunit alpha: LLE51_010100.
- Links 2-Methyl-1-hydroxypropyl-ThPP + Enzyme N6-(lipoyl)lysine and Thiamin diphosphate + [Dihydrolipoyllysine-residue (2-methylpropanoyl)transferase] S-(2-methylpropanoyl)dihydrolipoyllysine. 2-Methyl-1-hydroxypropyl-ThPP + Enzyme N6-(lipoyl)lysine <=> [Dihydrolipoyllysine-residue (2-methylpropanoyl)transferase] S-(2-methylpropanoyl)dihydrolipoyllysine + Thiamin diphosphate (R07600, EC 1.2.4.4). Catalysed by 2-oxoisovalerate dehydrogenase E1 component subunit alpha: LLE51_010100.
- Links Thiamin diphosphate + 4-Methyl-2-oxopentanoate and 3-Methyl-1-hydroxybutyl-ThPP. 4-Methyl-2-oxopentanoate + Thiamin diphosphate <=> 3-Methyl-1-hydroxybutyl-ThPP + CO2 (R07601, EC 1.2.4.4). Catalysed by 2-oxoisovalerate dehydrogenase E1 component subunit alpha: LLE51_010100.
- Links 3-Methyl-1-hydroxybutyl-ThPP + Enzyme N6-(lipoyl)lysine and Thiamin diphosphate + [Dihydrolipoyllysine-residue (2-methylpropanoyl)transferase] S-(3-methylbutanoyl)dihydrolipoyllysine. 3-Methyl-1-hydroxybutyl-ThPP + Enzyme N6-(lipoyl)lysine <=> [Dihydrolipoyllysine-residue (2-methylpropanoyl)transferase] S-(3-methylbutanoyl)dihydrolipoyllysine + Thiamin diphosphate (R07602, EC 1.2.4.4). Catalysed by 2-oxoisovalerate dehydrogenase E1 component subunit alpha: LLE51_010100.
- Links Thiamin diphosphate + (S)-3-Methyl-2-oxopentanoic acid and 2-Methyl-1-hydroxybutyl-ThPP. (S)-3-Methyl-2-oxopentanoic acid + Thiamin diphosphate <=> 2-Methyl-1-hydroxybutyl-ThPP + CO2 (R07603, EC 1.2.4.4). Catalysed by 2-oxoisovalerate dehydrogenase E1 component subunit alpha: LLE51_010100.
- Links 2-Methyl-1-hydroxybutyl-ThPP + Enzyme N6-(lipoyl)lysine and Thiamin diphosphate + [Dihydrolipoyllysine-residue (2-methylpropanoyl)transferase] S-(2-methylbutanoyl)dihydrolipoyllysine. 2-Methyl-1-hydroxybutyl-ThPP + Enzyme N6-(lipoyl)lysine <=> [Dihydrolipoyllysine-residue (2-methylpropanoyl)transferase] S-(2-methylbutanoyl)dihydrolipoyllysine + Thiamin diphosphate (R07604, EC 1.2.4.4). Catalysed by 2-oxoisovalerate dehydrogenase E1 component subunit alpha: LLE51_010100.
- [Dihydrolipoyllysine-residue succinyltransferase] S-glutaryldihydrolipoyllysine => Enzyme N6-(dihydrolipoyl)lysine + Glutaryl-CoA. Glutaryl-CoA + Enzyme N6-(dihydrolipoyl)lysine <=> CoA + [Dihydrolipoyllysine-residue succinyltransferase] S-glutaryldihydrolipoyllysine (R02571, EC 2.3.1.61). Catalysed by 2-oxoglutarate dehydrogenase E2 component (dihydrolipoamide succinyltransferase): odhB (LLE51_002245).
- [Dihydrolipoyllysine-residue succinyltransferase] S-succinyldihydrolipoyllysine => Succinyl-CoA + Enzyme N6-(dihydrolipoyl)lysine. Succinyl-CoA + Enzyme N6-(dihydrolipoyl)lysine <=> CoA + [Dihydrolipoyllysine-residue succinyltransferase] S-succinyldihydrolipoyllysine (R02570, EC 2.3.1.61). Catalysed by 2-oxoglutarate dehydrogenase E2 component (dihydrolipoamide succinyltransferase): odhB.

[Modules complete in this genome]
- Lipoic acid biosynthesis, plants and bacteria, octanoyl-ACP => dihydrolipoyl-E2/H (M00881)
